Haecon_GEMv07 (haecon-GEM): Fatty acid oxidation (part 3 of 3)
Organism: Haemonchus contortus
359 reactions and 38 genes.

248. Fatty Acid Beta Oxidation (C15->C13), Mitochondrial
   CoA + FAD + H2O + NAD+ + pentadecanoyl-CoA => acetyl-CoA + FADH2 + H+ + NADH + tridecanoyl-CoA  (mitochondria)
   Genes: V3C99_002456 and V3C99_005832 and V3C99_013637
   Evidence: PMID 18391478

249. Fatty Acid Beta Oxidation (C13->C11), Mitochondrial
   CoA + FAD + H2O + NAD+ + tridecanoyl-CoA => acetyl-CoA + FADH2 + H+ + NADH + undecanoyl-CoA  (mitochondria)
   Genes: V3C99_002456 and V3C99_005832 and V3C99_013637
   Evidence: PMID 18391478

250. Fatty Acid Beta Oxidation (C11->C9), Mitochondrial
   CoA + FAD + H2O + NAD+ + undecanoyl-CoA => acetyl-CoA + FADH2 + H+ + NADH + nonanoyl-CoA  (mitochondria)
   Genes: V3C99_000507 and V3C99_004001 and V3C99_018939
   Evidence: PMID 18391478

251. Fatty Acid Beta Oxidation (C9->C7), Mitochondrial
   CoA + FAD + H2O + NAD+ + nonanoyl-CoA => acetyl-CoA + FADH2 + H+ + heptanoyl-CoA + NADH  (mitochondria)
   Genes: V3C99_000507 and V3C99_004001 and V3C99_018939
   Evidence: PMID 18391478

252. Fatty Acid Beta Oxidation (C7->C5), Mitochondrial
   CoA + FAD + H2O + heptanoyl-CoA + NAD+ => acetyl-CoA + FADH2 + H+ + NADH + pentanoyl-CoA  (mitochondria)
   Genes: V3C99_000507 and V3C99_004001 and V3C99_018939
   Evidence: PMID 18391478

253. Fatty Acid Beta Oxidation (C5->C3), Mitochondrial
   CoA + FAD + H2O + NAD+ + pentanoyl-CoA => acetyl-CoA + FADH2 + H+ + NADH + propanoyl-CoA  (mitochondria)
   Genes: V3C99_000507 and V3C99_004001 and V3C99_018939
   Evidence: PMID 10200137

254. Fatty Acid Beta Oxidation (C18:1->C16:1), Mitochondrial
   CoA + FAD + H2O + NAD+ + 11-Octadecenoyl Coenzyme A => acetyl-CoA + FADH2 + H+ + NADH + palmitoleoyl-CoA  (mitochondria)
   Genes: V3C99_002456 and V3C99_005832 and V3C99_013637
   Evidence: PMID 20195903, 20490924, 17143551

255. Fatty Acid Beta Oxidation (C18:1->C18:1Oh), Mitochondrial
   FAD + H2O + Octadecenoyl Coenzyme A => FADH2 + 3-Hydroxyoctadecenoyl Coenzyme A  (mitochondria)
   Genes: V3C99_005832 and V3C99_013637
   Evidence: PMID 9510849

256. Transport of 3-Hydroxyoctadecenoylcoa from Mitochondria into the Cytosol
   3-Hydroxyoctadecenoyl Coenzyme A [mitochondria] <=> 3-Hydroxyoctadecenoyl Coenzyme A [cytosol]
   Genes: V3C99_005162
   Evidence: PMID 20511713, 11859412, 16908521, 8001684

257. Fatty Acid Beta Oxidation (C18:3->C16:3), Mitochondrial
   CoA + FAD + gamma-linolenoyl-CoA + H2O + NAD+ => acetyl-CoA + FADH2 + H+ + NADH + 4,7,10-Hexadecatrienoyl Coenzyme A  (mitochondria)
   Genes: V3C99_002456 and V3C99_005832 and V3C99_013637
   Evidence: PMID 20195903, 20490924, 17143551

258. Fatty Acid Beta Oxidation (C16:3->C16:4), Mitochondrial
   FAD + 4,7,10-Hexadecatrienoyl Coenzyme A => FADH2 + 2,4,7,10-Hexadecatetraenoyl Coenzyme A  (mitochondria)
   Genes: V3C99_013637
   Evidence: PMID 17374501

259. Fatty Acid Beta Oxidation (C16:4->C16:3), Mitochondrial
   H+ + NADPH + 2,4,7,10-Hexadecatetraenoyl Coenzyme A => NADP+ + 3,7,10-Hexadecatrienoyl Coenzyme A  (mitochondria)
   Genes: V3C99_011015
   Evidence: PMID 7818482

260. Fatty Acid Beta Oxidation (C18:3->C16:3), Mitochondrial
   CoA + FAD + H2O + linolenoyl-CoA + NAD+ => acetyl-CoA + FADH2 + H+ + NADH + 7,10,13-Hexadecatrienoyl Coenzyme A  (mitochondria)
   Genes: V3C99_002456 and V3C99_005832 and V3C99_013637
   Evidence: PMID 20195903, 20490924, 17143551

261. Fatty Acid Beta Oxidation (C16:3->C14:3), Mitochondrial
   CoA + FAD + H2O + NAD+ + 7,10,13-Hexadecatrienoyl Coenzyme A => acetyl-CoA + FADH2 + H+ + NADH + 5,8,11-Tetradecatrienoyl Coenzyme A  (mitochondria)
   Genes: V3C99_002456 and V3C99_005832 and V3C99_013637
   Evidence: PMID 20195903, 20490924, 17143551

262. Hydrolysis of 7, 10, 13-Hexadecatrienoylcoa to 7, 10, 13-Hexadecatrienoic Acid
   H2O + 7,10,13-Hexadecatrienoyl Coenzyme A => CoA + H+ + (Z,Z,Z)-7,10,13-Hexadecatrienoic Acid  (mitochondria)
   Genes: V3C99_013198 or V3C99_015552
   Evidence: PMID 11755680

263. Fatty Acid Beta Oxidation (C18:4->C16:3), Mitochondrial
   CoA + H2O + NAD+ + 2,6,9,12-Octadecatetraenoyl Coenzyme A => acetyl-CoA + H+ + NADH + 4,7,10-Hexadecatrienoyl Coenzyme A  (mitochondria)
   Genes: V3C99_002456 and V3C99_005832
   Evidence: PMID 20195903, 20490924, 17143551

264. Fatty Acid Beta Oxidation (C18:4->C16:4), Mitochondrial
   (6Z,9Z,12Z,15Z)-octadecatetraenoyl-CoA + CoA + FAD + H2O + NAD+ => acetyl-CoA + FADH2 + H+ + NADH + 4,7,10,13-Hexadecatetraenoyl Coenzyme A  (mitochondria)
   Genes: V3C99_002456 and V3C99_005832 and V3C99_013637
   Evidence: PMID 20195903, 20490924, 17143551

265. Fatty Acid Beta Oxidation (C16:4->C16:5), Mitochondrial
   FAD + 4,7,10,13-Hexadecatetraenoyl Coenzyme A => FADH2 + 2,4,7,10,13-Hexadecapentaenoyl Coenzyme A  (mitochondria)
   Genes: V3C99_013637
   Evidence: PMID 17374501

266. Fatty Acid Beta Oxidation (C16:5->C16:4), Mitochondrial
   H+ + NADPH + 2,4,7,10,13-Hexadecapentaenoyl Coenzyme A => NADP+ + 3,7,10,13-Hexadecatetraenoyl Coenzyme A  (mitochondria)
   Genes: V3C99_011015
   Evidence: PMID 7818482

267. Fatty Acid Beta Oxidation (C18:5->C16:4), Mitochondrial
   CoA + H2O + NAD+ + 2,6,9,12,15-Octadecapentenoyl Coenzyme A => acetyl-CoA + H+ + NADH + 4,7,10,13-Hexadecatetraenoyl Coenzyme A  (mitochondria)
   Genes: V3C99_002456 and V3C99_005832 and V3C99_013637
   Evidence: PMID 20195903, 20490924, 17143551

268. Fatty Acid Beta Oxidation (C18->C18Oh), Mitochondrial
   FAD + H2O + stearoyl-CoA => FADH2 + (S)-3-Hydroxyoctadecanoyl Coenzyme A  (mitochondria)
   Genes: V3C99_005832 and V3C99_013637
   Evidence: PMID 11751554

269. Transport of (S)-3-Hydroxyoctadecanoyl Coenzyme A from Mitochondria into the Cytosol
   (S)-3-Hydroxyoctadecanoyl Coenzyme A [mitochondria] <=> (S)-3-Hydroxyoctadecanoyl Coenzyme A [cytosol]
   Genes: V3C99_005162
   Evidence: PMID 20511713, 11859412, 16908521, 8001684

270. Fatty Acid Beta Oxidation (C22:5->C20:4), Mitochondrial
   CoA + H2O + NAD+ + 2,7,10,13,16-Docosapentenoyl Coenzyme A => acetyl-CoA + H+ + NADH + 5,8,11,14-Eicosatetraenoyl Coenzyme A  (mitochondria)
   Genes: V3C99_002456 and V3C99_005832
   Evidence: PMID 20195903, 20490924, 17143551

271. Fatty Acid Beta Oxidation (C20:4->C18:4), Mitochondrial
   CoA + FAD + H2O + NAD+ + 5,8,11,14-Eicosatetraenoyl Coenzyme A => acetyl-CoA + FADH2 + H+ + NADH + 3,6,9,12-Octadecatetraenoyl Coenzyme A  (mitochondria)
   Genes: V3C99_002456 and V3C99_005832 and V3C99_013637
   Evidence: PMID 20195903, 20490924, 17143551

272. Fatty Acid Beta Oxidation (C22:5->C22:6), Mitochondrial
   (4Z,7Z,10Z,13Z,16Z)-docosapentaenoyl-CoA + FAD => FADH2 + 2,4,7,10,13,16-Docosahexenoyl Coenzyme A  (mitochondria)
   Genes: V3C99_013637
   Evidence: PMID 17374501

273. Fatty Acid Beta Oxidation (C22:6->C22:5), Mitochondrial
   H+ + NADPH + 2,4,7,10,13,16-Docosahexenoyl Coenzyme A => NADP+ + 3,7,10,13,16-Docosapentenoyl Coenzyme A  (mitochondria)
   Genes: V3C99_011015
   Evidence: PMID 7818482

274. Isomerization (C22:5), Peroxisomal
   3,7,10,13,16-Docosapentenoyl Coenzyme A => 2,7,10,13,16-Docosapentenoyl Coenzyme A  (peroxisome)
   Genes: V3C99_013502 or V3C99_013974
   Evidence: PMID 1495956, 2303409, 10419495, 3582650

275. Fatty Acid Beta Oxidation (C22:5->C20:4), Peroxisomal
   CoA + H2O + NAD+ + 2,7,10,13,16-Docosapentenoyl Coenzyme A => acetyl-CoA + H+ + NADH + 5,8,11,14-Eicosatetraenoyl Coenzyme A  (peroxisome)
   Genes: V3C99_011642 and V3C99_013974
   Evidence: PMID 20064629

276. Fatty Acid Beta Oxidation (C20:4->C20:5), Peroxisomal
   FAD + 5,8,11,14-Eicosatetraenoyl Coenzyme A => FADH2 + 2,5,8,11,14-Eicosapentaenoyl Coenzyme A  (peroxisome)
   Genes: V3C99_009513 or V3C99_009514
   Evidence: PMID 18536048, 17458872

277. Fatty Acid Beta Oxidation (C20:5->C18:4), Peroxisomal
   CoA + H2O + NAD+ + 2,5,8,11,14-Eicosapentaenoyl Coenzyme A => acetyl-CoA + H+ + NADH + 3,6,9,12-Octadecatetraenoyl Coenzyme A  (peroxisome)
   Genes: V3C99_011642 and V3C99_013974
   Evidence: PMID 20064629

278. Isomerization (C18:4), Peroxisomal
   3,6,9,12-Octadecatetraenoyl Coenzyme A => 2,6,9,12-Octadecatetraenoyl Coenzyme A  (peroxisome)
   Genes: V3C99_013502 or V3C99_013974
   Evidence: PMID 1495956, 2303409, 10419495, 3582650

279. Fatty Acid Beta Oxidation (C18:4->C16:3), Peroxisomal
   CoA + H2O + NAD+ + 2,6,9,12-Octadecatetraenoyl Coenzyme A => acetyl-CoA + H+ + NADH + 4,7,10-Hexadecatrienoyl Coenzyme A  (peroxisome)
   Genes: V3C99_011642 and V3C99_013974
   Evidence: PMID 20064629

280. Fatty Acid Beta Oxidation (C16:3->C16:4), Peroxisomal
   FAD + 4,7,10-Hexadecatrienoyl Coenzyme A => FADH2 + 2,4,7,10-Hexadecatetraenoyl Coenzyme A  (peroxisome)
   Genes: V3C99_009513 or V3C99_009514
   Evidence: PMID 18536048, 17458872

281. Fatty Acid Beta Oxidation (C22:6->C20:5), Mitochondrial
   CoA + H2O + NAD+ + 2,7,10,13,16,19-Docosahexenoyl Coenzyme A => acetyl-CoA + H+ + NADH + 5,8,11,14,17-Eicosapentenoyl Coenzyme A  (mitochondria)
   Genes: V3C99_002456 and V3C99_005832 and V3C99_013637
   Evidence: PMID 20195903, 20490924, 17143551

282. Fatty Acid Beta Oxidation (C20:5->C18:5), Mitochondrial
   CoA + FAD + H2O + NAD+ + 5,8,11,14,17-Eicosapentenoyl Coenzyme A => acetyl-CoA + FADH2 + H+ + NADH + 3,6,9,12,15-Octadecapentenoyl Coenzyme A  (mitochondria)
   Genes: V3C99_002456 and V3C99_005832 and V3C99_013637
   Evidence: PMID 20195903, 20490924, 17143551

283. Hydrolysis of 5, 8, 11, 14, 17-Eicosapentenoylcoa to 5, 8, 11, 14, 17-Eicosapentenoic Acid
   H2O + 5,8,11,14,17-Eicosapentenoyl Coenzyme A => CoA + H+ + 5,8,11,14,17-Eicosapentenoic Acid  (mitochondria)
   Genes: V3C99_013198 or V3C99_015552
   Evidence: PMID 11755680

284. Fatty Acid Beta Oxidation (C22:6->C22:7), Mitochondrial
   (4Z,7Z,10Z,13Z,16Z,19Z)-docosahexaenoyl-CoA + FAD => FADH2 + 2,4,7,10,13,16,19-Docosaheptenoyl Coenzyme A  (mitochondria)
   Genes: V3C99_013637
   Evidence: PMID 17374501

285. Fatty Acid Beta Oxidation (C22:7->C22:6), Mitochondrial
   H+ + NADPH + 2,4,7,10,13,16,19-Docosaheptenoyl Coenzyme A => NADP+ + 3,7,10,13,16,19-Docosahexenoyl Coenzyme A  (mitochondria)
   Genes: V3C99_011015
   Evidence: PMID 7818482

286. Fatty Acid Beta Oxidation (C24:1->C22:1), Peroxisomal
   (15Z)-tetracosenoyl-CoA + CoA + FAD + H2O + NAD+ => acetyl-CoA + FADH2 + H+ + NADH + 13-Docosenoyl Coenzyme A  (peroxisome)
   Genes: (V3C99_009513 or V3C99_009514) and V3C99_011642 and V3C99_013974
   Evidence: PMID 20626744

287. Fatty Acid Beta Oxidation (C22:1->C20:1), Peroxisomal
   CoA + FAD + H2O + NAD+ + 13-Docosenoyl Coenzyme A => acetyl-CoA + FADH2 + H+ + NADH + 11-Eicosenoyl Coenzyme A  (peroxisome)
   Genes: (V3C99_009513 or V3C99_009514) and V3C99_011642 and V3C99_013974
   Evidence: PMID 20626744

288. Fatty Acid Beta Xoidation (C20:1->C18:1), Peroxisomal
   CoA + FAD + H2O + NAD+ + 11-Eicosenoyl Coenzyme A => acetyl-CoA + FADH2 + H+ + NADH + 9-Octadecenoyl Coenzyme A  (peroxisome)
   Genes: (V3C99_009513 or V3C99_009514) and V3C99_011642 and V3C99_013974
   Evidence: PMID 20626744, 3821403

289. Fatty Acid Beta Xoidation (C18:1->C16:1), Peroxisomal
   CoA + FAD + H2O + NAD+ + 9-Octadecenoyl Coenzyme A => 7-hexadecenoyl-CoA + acetyl-CoA + FADH2 + H+ + NADH  (peroxisome)
   Genes: (V3C99_009513 or V3C99_009514) and V3C99_011642 and V3C99_013974
   Evidence: PMID 10709653, 11296696, 11330072, 16766224, 3821403

290. Fatty Acid Beta Xoidation (C16:1->C14:1), Peroxisomal
   7-hexadecenoyl-CoA + CoA + FAD + H2O + NAD+ => 5-tetradecenoyl-CoA + acetyl-CoA + FADH2 + H+ + NADH  (peroxisome)
   Genes: (V3C99_009513 or V3C99_009514) and V3C99_011642 and V3C99_013974
   Evidence: PMID 10709653, 11296696, 11330072, 16766224

291. Fatty Acid Beta Xoidation (C14:1->C12:1), Peroxisomal
   5-tetradecenoyl-CoA + CoA + FAD + H2O + NAD+ => (3Z)-dodecenoyl-CoA + acetyl-CoA + FADH2 + H+ + NADH  (peroxisome)
   Genes: (V3C99_009513 or V3C99_009514) and V3C99_011642 and V3C99_013974
   Evidence: PMID 10709653, 11296696, 11330072, 16766224

292. Fatty Acid Beta Oxidation (C5->C5Oh), Mitochondrial
   3-methylcrotonyl-CoA + H2O => 3-Hydroxyisovaleryl Coenzyme A  (mitochondria)
   Genes: V3C99_008624
   Evidence: PMID 8582058

293. Transport of 3-Hydroxyisovalerylcoa from Mitochondria into the Cytosol
   3-Hydroxyisovaleryl Coenzyme A [mitochondria] <=> 3-Hydroxyisovaleryl Coenzyme A [cytosol]
   Genes: V3C99_005162
   Evidence: PMID 20511713, 11859412, 16908521, 8001684

294. Fatty Acid Beta Oxidation (C6:1->C4:0), Mitochondrial
   (2E)-hexenoyl-CoA + CoA + H2O + NAD+ => acetyl-CoA + butyryl-CoA + H+ + NADH  (mitochondria)
   Genes: V3C99_000507 and V3C99_004001 and V3C99_018939
   Evidence: PMID 20195903, 20490924, 17143551

295. Fatty Acid Beta Oxidation (C9Br->C7Br), Mitochondrial
   CoA + FAD + H2O + NAD+ + 4,8-Dimethylnonanoyl Coenzyme A => acetyl-CoA + FADH2 + H+ + NADH + 2,6-Dimethyl Heptanoyl Coenzyme A  (mitochondria)
   Evidence: PMID 9469587, 9714723, 11591435

296. Fatty Acid Beta Oxidation Trans (C10:2->C10:1), Mitochondrial
   H+ + NADPH + Cis2Trans4Decadienoyl Coenzyme A => NADP+ + trans-3-decenoyl-CoA  (mitochondria)
   Genes: V3C99_011015
   Evidence: PMID 7818482

297. Fatty Acid Beta Oxidation Trans (C12:2->C10:1), Mitochondrial
   CoA + H2O + NAD+ + Trans2,6Dodecadienoyl Coenzyme A => acetyl-CoA + H+ + NADH + Trans4Decenoyl Coenzyme A  (mitochondria)
   Genes: V3C99_000507 and V3C99_004001 and V3C99_018939
   Evidence: PMID 20195903, 20490924, 17143551

298. Fatty Acid Beta Oxidation Trans (C18:2->C16:2), Mitochondrial
   (6Z,9Z)-octadecadienoyl-CoA + CoA + FAD + H2O + NAD+ => acetyl-CoA + FADH2 + H+ + NADH + Trans7,10-Hexadecadienoyl Coenzyme A  (mitochondria)
   Genes: V3C99_002456 and V3C99_005832 and V3C99_013637
   Evidence: PMID 20195903, 20490924, 17143551

299. Fatty Acid Beta Oxidation (C16:2->C16:2Oh), Mitochondrial
   FAD + H2O + Trans7,10-Hexadecadienoyl Coenzyme A => FADH2 + 3-Hydroxy Trans7,10-Hexadecadienoyl Coenzyme A  (mitochondria)
   Genes: V3C99_005832 and V3C99_013637
   Evidence: PMID 21281499

300. Transport of 3-Hydroxy Trans7, 10-Hexadecadienoylcoa from Mitochondria into Cytosol
   3-Hydroxy Trans7,10-Hexadecadienoyl Coenzyme A [mitochondria] <=> 3-Hydroxy Trans7,10-Hexadecadienoyl Coenzyme A [cytosol]
   Genes: V3C99_005162
   Evidence: PMID 20511713, 11859412, 16908521, 8001684

301. Fatty Acid Beta Oxidation Trans (C16:2->C14:2), Mitochondrial
   CoA + FAD + H2O + NAD+ + Trans7,10-Hexadecadienoyl Coenzyme A => acetyl-CoA + FADH2 + H+ + NADH + Trans5,8Tetradecadienoyl Coenzyme A  (mitochondria)
   Genes: V3C99_002456 and V3C99_005832 and V3C99_013637
   Evidence: PMID 20195903, 20490924, 17143551

302. Fatty Acid Beta Oxidation (C14:2->C14:2Oh), Mitochondrial
   FAD + H2O + Trans5,8Tetradecadienoyl Coenzyme A => FADH2 + 3-Hydroxy Trans5,8Tetradecadienoyl Coenzyme A  (mitochondria)
   Genes: V3C99_005832 and V3C99_013637
   Evidence: PMID 21281499

303. Transport of 3-Hydroxytetradeca Dienoyl Coenzyme A from Mitochondria into Cytosol
   3-Hydroxy Trans5,8Tetradecadienoyl Coenzyme A [mitochondria] <=> 3-Hydroxy Trans5,8Tetradecadienoyl Coenzyme A [cytosol]
   Genes: V3C99_005162
   Evidence: PMID 20511713, 11859412, 16908521, 8001684

304. Fatty Acid Beta Oxidation Trans (C14:2->C12:2), Mitochondrial
   CoA + FAD + H2O + NAD+ + Trans5,8Tetradecadienoyl Coenzyme A => acetyl-CoA + FADH2 + H+ + NADH + Trans3,6Dodecadienoyl Coenzyme A  (mitochondria)
   Genes: V3C99_002456 and V3C99_005832 and V3C99_013637
   Evidence: PMID 20195903, 20490924, 17143551

305. Hydrolysis of Trans7, 10-Hexadecadienoylcoa to 7Z, 10Z-Hexadecadienoic Acid
   H2O + Trans7,10-Hexadecadienoyl Coenzyme A => CoA + H+ + 7Z,10Z-Hexadecadienoic Acid  (mitochondria)
   Genes: V3C99_013198 or V3C99_015552
   Evidence: PMID 11755680

306. Transport of Glutaryl Coenzyme A from Mitochondria into Cytosol
   glutaryl-CoA [mitochondria] <=> glutaryl-CoA [cytosol]
   Genes: V3C99_005162
   Evidence: PMID 20511713, 11859412, 16908521, 8001684

307. Transport of Isovaleryl Coenzyme A from Mitochondria into Cytosol
   isovaleryl-CoA [mitochondria] => isovaleryl-CoA [cytosol]
   Genes: V3C99_005162
   Evidence: PMID 20511713, 11859412, 16908521, 8001684

308. Uptake of Vaccenic Acid
   ATP [cytosol] + cis-vaccenic acid [extracellular] + CoA [cytosol] => AMP [cytosol] + PPi [cytosol] + 11-Octadecenoyl Coenzyme A [cytosol]
   Genes: V3C99_008969 or V3C99_009717
   Evidence: PMID 16868315, 17901542, 16357361, 17495600

309. Transport of W-Hydroxydecanoic Acid by Diffusion
   W-Hydroxydecanoicacid [endoplasmic reticulum] <=> W-Hydroxydecanoicacid [cytosol]
   Evidence: PMID 10331655, 11478366

310. Fatty Acid Omega Oxidation (W-Ohmc10->Dc10)
   H2O + 2 NAD+ + W-Hydroxydecanoicacid => 3 H+ + 2 NADH + Sebacicacid  (cytosol)
   Genes: V3C99_015227 and V3C99_016653

311. Activation of Sebacic Acidd
   ATP + CoA + Sebacicacid => AMP + PPi + Sebacoyl Coenzyme A  (cytosol)
   Evidence: PMID 16103133

312. Transport of Sebacic Acid into Cytosol (Diffusion)
   Sebacicacid [peroxisome] <=> Sebacicacid [cytosol]
   Evidence: PMID 20086080, 16829065, 19801636, 10446294

313. Transport of W-Hydroxydocosanoic Acid by Diffusion
   W-Hydroxydocosanoicacid [endoplasmic reticulum] <=> W-Hydroxydocosanoicacid [cytosol]
   Evidence: PMID 10331655, 11478366

314. Fatty Acid Omega Oxidation (W-Ohc22->C22Dc)
   H2O + 2 NAD+ + W-Hydroxydocosanoicacid => 2 H+ + 2 NADH + Docosanedioicacid  (cytosol)
   Genes: V3C99_015227 and V3C99_016653
   Evidence: PMID 15716582

315. Transport of W-Hydroxypalmitic Acid by Diffusion
   16-hydroxyhexadecanoic acid [endoplasmic reticulum] <=> 16-hydroxyhexadecanoic acid [cytosol]
   Evidence: PMID 10331655, 11478366

316. Fatty Acid Omega Oxidation (W-Ohc16->C16Dc)
   16-hydroxyhexadecanoic acid + H2O + 2 NAD+ => 3 H+ + 2 NADH + Hexadecanediocacid  (cytosol)
   Genes: V3C99_015227 and V3C99_016653
   Evidence: PMID 15060085, 4062873

317. Transport of Hexadecanedioc Acid by Diffusion
   Hexadecanediocacid [cytosol] <=> Hexadecanediocacid [endoplasmic reticulum]
   Evidence: PMID 10331655, 11478366

318. Fatty Acid Activation (C16Dc), Endoplasmatic Reticulum
   ATP + CoA + Hexadecanediocacid => AMP + PPi + Hexadecanedioyl Coenzyme A  (endoplasmic reticulum)
   Genes: V3C99_008910
   Evidence: PMID 15060085, 4062873

319. Transport of Hexadecanedioyl Coa
   Hexadecanedioyl Coenzyme A [endoplasmic reticulum] <=> Hexadecanedioyl Coenzyme A [cytosol]
   Genes: V3C99_005162
   Evidence: PMID 20511713, 11859412, 16908521, 8001684

320. Transport of Hexadecanedioyl Coa
   Hexadecanedioyl Coenzyme A [endoplasmic reticulum] => Hexadecanedioyl Coenzyme A [peroxisome]
   Genes: V3C99_005162
   Evidence: PMID 20511713, 11859412, 16908521, 8001684

321. Fatty Acid Beta Oxidation (C16Dc->C14Dc), Peroxisomal
   CoA + FAD + H2O + NAD+ + Hexadecanedioyl Coenzyme A => acetyl-CoA + FADH2 + H+ + NADH + Tetradecanedioyl Coenzyme A  (peroxisome)
   Genes: (V3C99_009513 or V3C99_009514) and V3C99_011642 and V3C99_013974
   Evidence: PMID 15060085, 9827430

322. Fatty Acid Beta Oxidation (C14Dc->C12Dc), Peroxisomal
   CoA + FAD + H2O + NAD+ + Tetradecanedioyl Coenzyme A => acetyl-CoA + FADH2 + H+ + NADH + Dodecanedioyl Coenzyme A  (peroxisome)
   Genes: (V3C99_009513 or V3C99_009514) and V3C99_011642 and V3C99_013974
   Evidence: PMID 15060085, 9827430, 12651823

323. Thioesterification of Dodecanedioyl Coenzyme A for Release into Cytosol
   H2O + Dodecanedioyl Coenzyme A => CoA + H+ + Dodecanedioic Acid  (peroxisome)
   Genes: V3C99_015552
   Evidence: PMID 15007068, 18538142, 16141203

324. Transport of Dodecanedioic Acid by Diffusion
   Dodecanedioic Acid [peroxisome] <=> Dodecanedioic Acid [cytosol]
   Evidence: PMID 20086080, 16829065, 19801636, 10446294

325. Activation of Dodecanedioic Acid
   ATP + CoA + Dodecanedioic Acid => AMP + PPi + Dodecanedioyl Coenzyme A  (cytosol)
   Evidence: PMID 16103133

326. Fatty Acid Beta Oxidation (C12Dc->C10Dc), Peroxisomal
   CoA + FAD + H2O + NAD+ + Dodecanedioyl Coenzyme A => acetyl-CoA + FADH2 + H+ + NADH + Sebacoyl Coenzyme A  (peroxisome)
   Genes: (V3C99_009513 or V3C99_009514) and V3C99_011642 and V3C99_013974
   Evidence: PMID 15060085, 9827430, 20543534

327. Fatty Acid Beta Oxidation (C10Dc->C8Dc)
   CoA + FAD + H2O + NAD+ + Sebacoyl Coenzyme A => acetyl-CoA + FADH2 + H+ + NADH + Suberyl Coenzyme A  (peroxisome)
   Genes: (V3C99_009513 or V3C99_009514) and V3C99_011642 and V3C99_013974
   Evidence: PMID 15060085, 9827430

328. Fatty Acid Beta Oxidation (C8Dc->C6Dc), Peroxisomal
   CoA + FAD + H2O + NAD+ + Suberyl Coenzyme A => acetyl-CoA + FADH2 + H+ + NADH + Adipoyl Coenzyme A  (peroxisome)
   Genes: (V3C99_009513 or V3C99_009514) and V3C99_011642 and V3C99_013974
   Evidence: PMID 15060085, 9827430

329. Production of Adipoyl Carnitine
   L-carnitine + Adipoyl Coenzyme A <=> CoA + Adipoyl Carnitine  (peroxisome)
   Genes: V3C99_013759
   Evidence: PMID 15060085, 18264800, 20560540

330. Thioesterification of Adipoyl Coenzyme A for Release into Cytosol
   H2O + Adipoyl Coenzyme A => CoA + H+ + Adipic Acid  (peroxisome)
   Genes: V3C99_015552
   Evidence: PMID 15007068, 18538142, 16141203

331. Transport into Cytosol (Diffusion)
   Adipic Acid [peroxisome] <=> Adipic Acid [cytosol]
   Evidence: PMID 20086080, 16829065, 19801636, 10446294

332. Activation of Adipic Acid for Formation of Adipoyl Carnitine
   ATP + CoA + Adipic Acid => AMP + PPi + Adipoyl Coenzyme A  (cytosol)
   Evidence: PMID 16103133

333. Fatty Acid Beta Oxidation (C6Dc->C4Dc), Peroxisomal
   CoA + FAD + H2O + NAD+ + Adipoyl Coenzyme A => acetyl-CoA + FADH2 + H+ + NADH + succinyl-CoA  (peroxisome)
   Genes: (V3C99_009513 or V3C99_009514) and V3C99_011642 and V3C99_013974
   Evidence: PMID 15060085, 9827430

334. Production of Succinyl Carnitine
   L-carnitine + succinyl-CoA <=> CoA + Succinyl Carnitine  (peroxisome)
   Genes: V3C99_013759
   Evidence: PMID 15060085, 18264800, 20560540

335. Thioesterification of Succinyl Coenzyme A for Release into Cytosol
   H2O + succinyl-CoA => CoA + H+ + succinate  (peroxisome)
   Genes: V3C99_015552
   Evidence: PMID 15007068, 18538142, 16141203

336. Formation of 3-Hydroxy-Adipoyl Coa
   FAD + H2O + Adipoyl Coenzyme A => FADH2 + 3-Hydroxy-Adipoyl Coenzyme A  (peroxisome)
   Genes: ((V3C99_009513 or V3C99_009514) and V3C99_013974) or ((V3C99_009513 or V3C99_009514) and V3C99_011883)
   Evidence: PMID 2739576
   Note: https://www.springer.com/gp/book/9789400957800

337. Formation of 3-Hydroxy-Adipate
   H2O + 3-Hydroxy-Adipoyl Coenzyme A => CoA + H+ + 3-Hydroxy-Adipate  (peroxisome)
   Evidence: PMID 2739576
   Note: https://www.springer.com/gp/book/9789400957800

338. Thioesterification of Suberyl Coenzyme A for Release into Cytosol
   H2O + Suberyl Coenzyme A => CoA + H+ + Suberic Acid  (peroxisome)
   Genes: V3C99_015552
   Evidence: PMID 15007068, 18538142, 16141203

339. Transport of Suberic Acid into Cytosol (Diffusion)
   Suberic Acid [peroxisome] <=> Suberic Acid [cytosol]
   Evidence: PMID 20086080, 16829065, 19801636, 10446294

340. Activation of Suberic Acid for Formation of Suberyl Carnitine
   ATP + CoA + Suberic Acid => AMP + PPi + Suberyl Coenzyme A  (cytosol)
   Evidence: PMID 16103133

341. Production of Suberyl Carnitine
   L-carnitine + Suberyl Coenzyme A <=> CoA + Suberyl Carnitine  (peroxisome)
   Genes: V3C99_013759
   Evidence: PMID 15060085, 18264800, 20560540

342. Formation of 3-Hydoxy-Suberyl Coa
   FAD + H2O + Suberyl Coenzyme A => FADH2 + 3-Hydoxy-Suberyl Coenzyme A  (peroxisome)
   Genes: ((V3C99_009513 or V3C99_009514) and V3C99_013974) or ((V3C99_009513 or V3C99_009514) and V3C99_011883)

343. Formation of 3-Hydoxy-Suberic Acid
   H2O + 3-Hydoxy-Suberyl Coenzyme A => CoA + H+ + 3-Hydoxy-Suberic Acid  (peroxisome)

344. Production of Sebacoyl Carnitine
   L-carnitine + Sebacoyl Coenzyme A <=> CoA + Sebacoyl Carnitine  (peroxisome)
   Genes: V3C99_013759
   Evidence: PMID 15060085, 18264800, 20560540

345. Thioesterification of Sebacoylcoa for Release into Cytosol
   H2O + Sebacoyl Coenzyme A => CoA + H+ + Sebacicacid  (peroxisome)
   Genes: V3C99_015552
   Evidence: PMID 15007068, 18538142, 16141203

346. Formation of 3-Hydroxy-Sebacoyl Coa
   FAD + H2O + Sebacoyl Coenzyme A => FADH2 + 3-Hydroxy-Sebacoyl Coenzyme A  (peroxisome)
   Genes: ((V3C99_009513 or V3C99_009514) and V3C99_013974) or ((V3C99_009513 or V3C99_009514) and V3C99_011883)
   Evidence: PMID 8295400, 14708889, 1444166

347. Formation of 3-Hydroxy-Sebacic Acid
   H2O + 3-Hydroxy-Sebacoyl Coenzyme A => CoA + H+ + 3-Hydroxy-Sebacic Acid  (peroxisome)
   Evidence: PMID 8295400, 14708889, 1444166

348. Production of Dodecanedioyl Carnitine
   L-carnitine + Dodecanedioyl Coenzyme A <=> CoA + Dodecanedioyl Carnitine  (peroxisome)
   Genes: V3C99_013759
   Evidence: PMID 15060085, 18264800, 20560540

349. Activation of Succinate
   ATP + CoA + succinate => AMP + PPi + succinyl-CoA  (cytosol)
   Evidence: PMID 16103133

350. Acylcoa Hydrolase, Cis, Cis-11, 14-Eicosadienoyl Coenzyme A
   (11Z,14Z)-eicosadienoyl-CoA + H2O => CoA + H+ + Cis,Cis-11,14-Eicosadienoic Acid  (cytosol)

351. Hydrolysis of Tetradecadienoyl Coenzyme A to Cis-5, 8-Tetradecadienoic Acid
   H2O + Tetradecadienoyl Coenzyme A => CoA + H+ + Cia-5,8, Tetradecadienoic Acid  (cytosol)

352. Formation of 5-Hydroxy-Hexanoate
   H+ + hexanoic acid + NADPH + O2 => H2O + NADP+ + 5-Hydroxyhexanoic Acid  (cytosol)
   Evidence: PMID 8371066
   Note: https://www.springer.com/gp/book/9789400957800

353. Formation of 7-Hydroxy-Octanoate
   H+ + NADPH + O2 + octanoic acid => H2O + NADP+ + 7-Hydroxy-Octanoate  (cytosol)
   Evidence: PMID 8799296, 2094705

354. Formation of Ethylmalonyl Coa
   butyryl-CoA + CO2 => H+ + Ethylmalonyl Coenzyme A  (cytosol)
   Evidence: PMID 500826, 8283379, 22133302, 8725270

355. Formation of Ethylmalonic Acid
   H2O + Ethylmalonyl Coenzyme A => CoA + H+ + Ethylmalonic Acid  (cytosol)
   Evidence: PMID 500826, 8283379, 22133302, 8725270

356. Formation of Methyl-Succinyl Coa
   Ethylmalonyl Coenzyme A => Methyl-Succinyl Coenzyme A  (cytosol)
   Evidence: PMID 8799296, 2094705

357. Formation of Methyl-Succinate
   H2O + Methyl-Succinyl Coenzyme A => CoA + H+ + Methyl-Succinate  (cytosol)
   Evidence: PMID 8799296, 2094705

358. Hydrolysis of Heptadecenoyl Coa
   H2O + Trans-Delta-2-Heptadecanoyl Coenzyme A => CoA + H+ + Trans-Delta-2-Heptadecanoic Acid  (mitochondria)
   Genes: V3C99_013198 or V3C99_015552
   Evidence: PMID 11755680

359. Hydrolysis of Trans, Cis, Cis-2, 11, 14-Eicosatrienoyl Coenzyme A to Trans, Cis, Cis-2, 11, 14-Eicosatrienoic Acid
   H2O + trans,cis,cis-2,11,14-eicosatrienoyl-CoA => CoA + H+ + Trans,Cis,Cis-2,11,14-Eicosatrienoic Acid  (cytosol)
   Genes: V3C99_013198
   Evidence: PMID 11755680